Pathway: mTOR signaling pathway - Passer montanus (Eurasian tree sparrow)
KEGG pathway pmoa04150
Organism: Passer montanus (Eurasian tree sparrow) (Eukaryotes > Animals > Birds > Passeriformes)
The steps and any description are KEGG's general ones. This genome's genes are matched to them by orthology.
Class: Environmental Information Processing > Signal transduction

The mammalian (mechanistic) target of rapamycin (mTOR) is a highly conserved serine/threonine protein kinase, which exists in two complexes termed mTOR complex 1 (mTORC1) and 2 (mTORC2). mTORC1 contains mTOR, Raptor, PRAS40, Deptor, mLST8, Tel2 and Tti1. mTORC1 is activated by the presence of growth factors, amino acids, energy status, stress and oxygen levels to regulate several biological processes, including lipid metabolism, autophagy, protein synthesis and ribosome biogenesis. On the other hand, mTORC2, which consists of mTOR, mSin1, Rictor, Protor, Deptor, mLST8, Tel2 and Tti1, responds to growth factors and controls cytoskeletal organization, metabolism and survival.

## Interactions and regulation (reference wiring, genes placed by orthology)
* Key: -> activation, -| inhibition, => induced expression, =| repressed expression, --- binding, -+- dissociation, ..> indirect effect, -/- lost interaction, ... state change.
* SLC7A5 --- SLC3A2

## Genes
* SLC7A5 (120496214): large neutral amino acids transporter small subunit 1 [K13780]
* SLC3A2 (120506075): 4F2 cell-surface antigen heavy chain [K06519]
* SLC38A9 (120502421): sodium-coupled neutral amino acid transporter 9 isoform X1 [K14995]
* ATP6V1A (120506364): V-type proton ATPase catalytic subunit [K02145; EC 7.1.2.2]
* 120506538: LOW QUALITY PROTEIN: V-type proton ATPase catalytic subunit A-like [K02145; EC 7.1.2.2]
* ATP6V1B2 (120505615): V-type proton ATPase subunit B, brain isoform [K02147]
* ATP6V1B1 (120509618): V-type proton ATPase subunit B, kidney isoform [K02147]
* ATP6V1C1 (120500803): V-type proton ATPase subunit [K02148]
